Lipopolysaccharide biosynthesis in Adhaeribacter radiodurans

Class: Bacterial outer membrane biogenesis. Proteins placed by automatic annotation (unreviewed entries).

Member: 3-deoxy-8-phosphooctulonate synthase (EC 2.5.1.55). Genes: kdsA (HUW48_07970, A0A7L7L641)
  D-arabinose 5-phosphate + phosphoenolpyruvate + H2O = 3-deoxy-alpha-D-manno-2-octulosonate-8-phosphate + phosphate [RHEA:14053]
